Ubiquinone and other terpenoid-quinone biosynthesis - Hymenobacter canadensis
KEGG pathway hcw00130
Organism: Hymenobacter canadensis (Prokaryotes > Bacteria > Bacteroidota > Hymenobacter)
Genes are placed on KEGG's reference pathway by orthology. The organism may not use every step.
Class: Metabolism > Metabolism of cofactors and vitamins

Menaquinone biosynthesis, chorismate (+ polyprenyl-PP) => menaquinol (module M00116, partly present)
Step 1: Chorismate <=> Isochorismate (R01717, EC 5.4.4.2). Catalysed by isochorismate synthase: O3303_08960.
Step 2: Isochorismate => 2-Succinyl-5-enolpyruvyl-6-hydroxy-3-cyclohexene-1-carboxylate. Isochorismate + 2-Oxoglutarate <=> 2-Succinyl-5-enolpyruvyl-6-hydroxy-3-cyclohexene-1-carboxylate + CO2 (R08165, EC 2.2.1.9). Catalysed by 2-succinyl-5-enolpyruvyl-6-hydroxy-3-cyclohexene-1-carboxylate synthase: menD (O3303_08965).
Step 3: 2-Succinyl-5-enolpyruvyl-6-hydroxy-3-cyclohexene-1-carboxylate => (1R,6R)-6-Hydroxy-2-succinylcyclohexa-2,4-diene-1-carboxylate. Reaction R08166. No gene is listed for this step.
Step 4: (1R,6R)-6-Hydroxy-2-succinylcyclohexa-2,4-diene-1-carboxylate => 2-Succinylbenzoate. Reaction R04031. No gene is listed for this step.
Step 5: 2-Succinylbenzoate => 2-Succinylbenzoyl-CoA. ATP + 2-Succinylbenzoate + CoA <=> AMP + Diphosphate + 2-Succinylbenzoyl-CoA (R04030, EC 6.2.1.26). Catalysed by o-succinylbenzoate---CoA ligase: O3303_08995.
Step 6: 2-Succinylbenzoyl-CoA <=> 1,4-Dihydroxy-2-naphthoyl-CoA. 2-Succinylbenzoyl-CoA <=> 1,4-Dihydroxy-2-naphthoyl-CoA + H2O (R07263, EC 4.1.3.36). Catalysed by naphthoate synthase: menB (O3303_08970).
Step 7: 1,4-Dihydroxy-2-naphthoyl-CoA => 1,4-Dihydroxy-2-naphthoate. 1,4-Dihydroxy-2-naphthoyl-CoA + H2O <=> 1,4-Dihydroxy-2-naphthoate + CoA (R07262, EC 3.1.2.28). Catalysed by 1,4-dihydroxy-2-naphthoyl-CoA hydrolase: O3303_08955.
Step 8: 1,4-Dihydroxy-2-naphthoate + all-trans-Polyprenyl diphosphate => Demethylmenaquinol. all-trans-Polyprenyl diphosphate + 1,4-Dihydroxy-2-naphthoate <=> Demethylmenaquinol + Diphosphate + CO2 (R10757, EC 2.5.1.74). Catalysed by 1,4-dihydroxy-2-naphthoate polyprenyltransferase: O3303_09200.
Step 9: Demethylmenaquinol => Menaquinol. Demethylmenaquinol + S-Adenosyl-L-methionine <=> Menaquinol + S-Adenosyl-L-homocysteine (R09736, EC 2.1.1.163). Catalysed by demethylmenaquinone methyltransferase / 2-methoxy-6-polyprenyl-1,4-benzoquinol methylase: ubiE (O3303_04265).

Further reactions
- 2-Methoxy-6-all-trans-polyprenyl-1,4-benzoquinol => 5-Methoxy-2-methyl-3-(all-trans-polyprenyl)benzene-1,4-diol. S-Adenosyl-L-methionine + 2-Methoxy-6-all-trans-polyprenyl-1,4-benzoquinol <=> S-Adenosyl-L-homocysteine + 5-Methoxy-2-methyl-3-(all-trans-polyprenyl)benzene-1,4-diol (R09737, EC 2.1.1.201). Catalysed by demethylmenaquinone methyltransferase / 2-methoxy-6-polyprenyl-1,4-benzoquinol methylase: ubiE.
- Phylloquinone => Phylloquinol. Phylloquinone + NADH + H+ <=> Phylloquinol + NAD+ (R03816, EC 1.6.5.2). Catalysed by NAD(P)H dehydrogenase (quinone): wrbA (O3303_12395).
- Menaquinone => Menaquinol. Menaquinone + H+ + NADH <=> Menaquinol + NAD+ (R02964, EC 1.6.5.2). Catalysed by NAD(P)H dehydrogenase (quinone): wrbA.
- 3-(4-Hydroxyphenyl)pyruvate => Homogentisate. 3-(4-Hydroxyphenyl)pyruvate + Oxygen <=> Homogentisate + CO2 (R02521, EC 1.13.11.27). Catalysed by 4-hydroxyphenylpyruvate dioxygenase: hppD (O3303_08490).
- 2-Polyprenyl-6-methoxy-1,4-benzoquinone + S-Adenosyl-L-methionine <=> 2-Polyprenyl-3-methyl-6-methoxy-1,4-benzoquinone + S-Adenosyl-L-homocysteine (R08774). Catalysed by demethylmenaquinone methyltransferase / 2-methoxy-6-polyprenyl-1,4-benzoquinol methylase: ubiE.
